RNA processing > RNA surveillance > exosome complex > EXO9 core complex
Aquilegia oxysepala, MapMan bin assignment (PLAZA 5.0)

Identifier: 16.4.1.1
Parent bin: RNA processing > RNA surveillance > exosome complex
Child terms with annotated genes: RNA processing > RNA surveillance > exosome complex > EXO9 core complex > component RRP40 (1); RNA processing > RNA surveillance > exosome complex > EXO9 core complex > component RRP41 (1); RNA processing > RNA surveillance > exosome complex > EXO9 core complex > component RRP42 (2); RNA processing > RNA surveillance > exosome complex > EXO9 core complex > component RRP43 (2); RNA processing > RNA surveillance > exosome complex > EXO9 core complex > component RRP45 (1); RNA processing > RNA surveillance > exosome complex > EXO9 core complex > component RRP46 (2); RNA processing > RNA surveillance > exosome complex > EXO9 core complex > component RRP4 (1); RNA processing > RNA surveillance > exosome complex > EXO9 core complex > component CSL4 (1); RNA processing > RNA surveillance > exosome complex > EXO9 core complex > component MTR3/RRP41L (1)

RNA processing > RNA surveillance > exosome complex > EXO9 core complex > component RRP40 (1):
Aqoxy3G01032

RNA processing > RNA surveillance > exosome complex > EXO9 core complex > component RRP41 (1):
Aqoxy7G00205

RNA processing > RNA surveillance > exosome complex > EXO9 core complex > component RRP42 (2):
Aqoxy2G01045, Aqoxy4G02593

RNA processing > RNA surveillance > exosome complex > EXO9 core complex > component RRP43 (2):
Aqoxy5G00267, Aqoxy2G02875

RNA processing > RNA surveillance > exosome complex > EXO9 core complex > component RRP45 (1):
Aqoxy1G01544

RNA processing > RNA surveillance > exosome complex > EXO9 core complex > component RRP46 (2):
Aqoxy5G03197, Aqoxy7G01494

RNA processing > RNA surveillance > exosome complex > EXO9 core complex > component RRP4 (1):
Aqoxy2G03197

RNA processing > RNA surveillance > exosome complex > EXO9 core complex > component CSL4 (1):
Aqoxy5G00096

RNA processing > RNA surveillance > exosome complex > EXO9 core complex > component MTR3/RRP41L (1):
Aqoxy5G02347
